Iron-sulfur cluster biosynthesis in Herminiimonas arsenicoxydans

Class: Cofactor biosynthesis. Proteins placed by automatic annotation (unreviewed entries).

Member: cysteine desulfurase (EC 2.8.1.7). Genes: iscS (HEAR2239, A4G786)
  (sulfur carrier)-H + L-cysteine = (sulfur carrier)-SH + L-alanine [RHEA:43892]
